Aminoacyl-tRNA synthetases in Moellerella wisconsensis W65

Genome GCF_022592395.1 (Gammaproteobacteria); 20 of 26 orthologous groups present.

- AlaS, Alanyl-tRNA synthetase (COG0013; EC 6.1.1.7): MNY66_RS03385 (WP_241501442.1, 876 aa)
  tRNA(Ala) + L-alanine + ATP = L-alanyl-tRNA(Ala) + AMP + diphosphate
- AsnS, Aspartyl/asparaginyl-tRNA synthetase (COG0017; EC 6.1.1.22): MNY66_RS05100 (WP_047255471.1, 465 aa)
  tRNA(Asn) + L-asparagine + ATP = L-asparaginyl-tRNA(Asn) + AMP + diphosphate + H(+)
- ArgS, Arginyl-tRNA synthetase (COG0018; EC 6.1.1.19): MNY66_RS07650 (WP_047256487.1, 576 aa)
  tRNA(Arg) + L-arginine + ATP = L-arginyl-tRNA(Arg) + AMP + diphosphate
- AspS, Aspartyl-tRNA synthetase (COG0173; EC 6.1.1.12): MNY66_RS07680 (WP_241501824.1, 590 aa)
  tRNA(Asp) + L-aspartate + ATP = L-aspartyl-tRNA(Asp) + AMP + diphosphate
- CysS, Cysteinyl-tRNA synthetase (COG0215; EC 6.1.1.16): MNY66_RS12215 (WP_047256382.1, 462 aa)
  tRNA(Cys) + L-cysteine + ATP = L-cysteinyl-tRNA(Cys) + AMP + diphosphate
- GlyS, Glycyl-tRNA synthetase beta subunit (COG0751; EC 6.1.1.14): MNY66_RS00975 (WP_047254666.1, 689 aa)
  tRNA(Gly) + glycine + ATP = glycyl-tRNA(Gly) + AMP + diphosphate
- GlyQ, Glycyl-tRNA synthetase alpha subunit (COG0752; EC 6.1.1.14): MNY66_RS00970 (WP_047254665.1, 302 aa)
  tRNA(Gly) + glycine + ATP = glycyl-tRNA(Gly) + AMP + diphosphate
- HisS, Histidyl-tRNA synthetase (COG0124; EC 6.1.1.21): MNY66_RS10340 (WP_241500795.1, 425 aa)
  tRNA(His) + L-histidine + ATP = L-histidyl-tRNA(His) + AMP + diphosphate + H(+)
- IleS, Isoleucyl-tRNA synthetase (COG0060; EC 6.1.1.5): MNY66_RS13200 (WP_241501057.1, 937 aa)
  tRNA(Ile) + L-isoleucine + ATP = L-isoleucyl-tRNA(Ile) + AMP + diphosphate
- LeuS, Leucyl-tRNA synthetase (COG0495; EC 6.1.1.4): MNY66_RS03685 (WP_241501456.1, 860 aa)
  tRNA(Leu) + L-leucine + ATP = L-leucyl-tRNA(Leu) + AMP + diphosphate
- LysU, Lysyl-tRNA synthetase (class II) (COG1190; EC 6.1.1.6): MNY66_RS10985 (WP_241500859.1, 505 aa)
  tRNA(Lys) + L-lysine + ATP = L-lysyl-tRNA(Lys) + AMP + diphosphate
- MetG, Methionyl-tRNA synthetase (COG0143; EC 6.1.1.10): MNY66_RS04245 (WP_047256824.1, 675 aa)
  tRNA(Met) + L-methionine + ATP = L-methionyl-tRNA(Met) + AMP + diphosphate
- PheS, Phenylalanyl-tRNA synthetase alpha subunit (COG0016; EC 6.1.1.20): MNY66_RS06860 (WP_047255521.1, 327 aa)
  tRNA(Phe) + L-phenylalanine + ATP = L-phenylalanyl-tRNA(Phe) + AMP + diphosphate + H(+)
- PheT, Phenylalanyl-tRNA synthetase beta subunit (COG0072; EC 6.1.1.20): MNY66_RS06865 (WP_241501760.1, 795 aa)
  tRNA(Phe) + L-phenylalanine + ATP = L-phenylalanyl-tRNA(Phe) + AMP + diphosphate + H(+)
- ProS, Prolyl-tRNA synthetase (COG0442; EC 6.1.1.15): MNY66_RS02850 (WP_047255097.1, 572 aa)
  tRNA(Pro) + L-proline + ATP = L-prolyl-tRNA(Pro) + AMP + diphosphate
- SerS, Seryl-tRNA synthetase (COG0172; EC 6.1.1.11): MNY66_RS04500 (WP_047256700.1, 429 aa)
  (1) tRNA(Ser) + L-serine + ATP = L-seryl-tRNA(Ser) + AMP + diphosphate + H(+). (2) tRNA(Sec) + L-serine + ATP = L-seryl-tRNA(Sec) + AMP + diphosphate + H(+)
- TrpS, Tryptophanyl-tRNA synthetase (COG0180; EC 6.1.1.2): MNY66_RS00280 (WP_047257384.1, 342 aa)
  tRNA(Trp) + L-tryptophan + ATP = L-tryptophyl-tRNA(Trp) + AMP + diphosphate + H(+)
- TyrS, Tyrosyl-tRNA synthetase (COG0162; EC 6.1.1.1): MNY66_RS07130 (WP_241501777.1, 424 aa)
  tRNA(Tyr) + L-tyrosine + ATP = L-tyrosyl-tRNA(Tyr) + AMP + diphosphate + H(+)
- ThrS, Threonyl-tRNA synthetase (COG0441; EC 6.1.1.3): MNY66_RS06825 (WP_047255518.1, 642 aa)
  tRNA(Thr) + L-threonine + ATP = L-threonyl-tRNA(Thr) + AMP + diphosphate + H(+)
- ValS, Valyl-tRNA synthetase (COG0525; EC 6.1.1.9): MNY66_RS14190 (WP_047257482.1, 964 aa)
  tRNA(Val) + L-valine + ATP = L-valyl-tRNA(Val) + AMP + diphosphate
Not found in this genome: GatA (COG0154), GatB (COG0064), GatC (COG0721), GRS1 (COG0423), LysS (COG1384), SepRS (COG2024)
